Organism: Caballeronia concitans. Proteins placed by automatic annotation (unreviewed entries).

Member: preQ1 synthase (EC 1.7.1.13). Genes: queF (AWB72_00532, A0A658QRE3)
  7-aminomethyl-7-carbaguanine + 2 NADP(+) = 7-cyano-7-carbaguanine + 2 NADPH + 3 H(+) [RHEA:13409]
Member: tRNA-guanosine(34) preQ1 transglycosylase (EC 2.4.2.29). Genes: tgt (AWB72_00605, A0A658QRI8)
  7-aminomethyl-7-carbaguanine + guanosine(34) in tRNA = 7-aminomethyl-7-carbaguanosine(34) in tRNA + guanine [RHEA:24104]
Member: S-adenosylmethionine:tRNA ribosyltransferase-isomerase (EC 2.4.99.17). Genes: queA (AWB72_00606, A0A658QRP4)
  7-aminomethyl-7-carbaguanosine(34) in tRNA + S-adenosyl-L-methionine = epoxyqueuosine(34) in tRNA + adenine + L-methionine + 2 H(+) [RHEA:32155]
Member: epoxyqueuosine reductase (EC 1.17.99.6). Genes: queG (AWB72_03933, A0A658R101)
  epoxyqueuosine(34) in tRNA + AH2 = queuosine(34) in tRNA + A + H2O [RHEA:32159]

Pathway: tRNA-queuosine biosynthesis (trna modification) in Caballeronia concitans.
